D-tagatose 6-phosphate degradation in Planococcus citreus

Class: Carbohydrate metabolism. Proteins placed by automatic annotation (unreviewed entries).

Sub-pathway: D-glyceraldehyde 3-phosphate and glycerone phosphate from D-tagatose 6-phosphate
Step 1 of 2: tagatose-6-phosphate kinase (EC 2.7.1.144). Genes: DFR62_1712 (A0A497YGG6)
  D-tagatofuranose 6-phosphate + ATP = D-tagatofuranose 1,6-bisphosphate + ADP + H(+) [RHEA:12420]
